Organism: Halodesulfurarchaeum formicicum. Proteins placed by automatic annotation (unreviewed entries).

Member: pyruvate, water dikinase (EC 2.7.9.2). Genes: ppsA (HSR6_1495, A0A1J1ACQ2)
  pyruvate + ATP + H2O = phosphoenolpyruvate + AMP + phosphate + 2 H(+) [RHEA:11364]
Member: glucose-6-phosphate isomerase (EC 5.3.1.9). Genes: pgi (HSR6_0139, A0A1D8S1V9)
  alpha-D-glucose 6-phosphate = beta-D-fructose 6-phosphate [RHEA:11816]
Member: triose-phosphate isomerase (EC 5.3.1.1). Genes: tpiA (HSR6_0929, A0A1J1AB69)
  D-glyceraldehyde 3-phosphate = dihydroxyacetone phosphate [RHEA:18585]

Pathway: gluconeogenesis (carbohydrate biosynthesis) in Halodesulfurarchaeum formicicum.
